# Protein homeostasis > proteolysis > metallopeptidase activities > carboxypeptidase activities

Organism: Saccharum spontaneum
Source: MapMan bin assignment (PLAZA 5.0)

Protein homeostasis > proteolysis > metallopeptidase activities > carboxypeptidase activities > M14-class carboxypeptidase (2):
- Sspon.04G0029700-1B
- Sspon.04G0029700-2D

Protein homeostasis > proteolysis > metallopeptidase activities > carboxypeptidase activities > M14-class carboxypeptidase (SOL) (5):
Sspon.08G0015370-1A, Sspon.08G0015370-1P, Sspon.08G0015370-2B, Sspon.08G0015370-3D, Sspon.08G0030360-1D

Protein homeostasis > proteolysis > metallopeptidase activities > carboxypeptidase activities > M28-class carboxypeptidase (9):
- Sspon.01G0029920-2D
- Sspon.08G0017080-1A
- Sspon.08G0017080-2D
- Sspon.02G0057580-1D
- Sspon.03G0006750-2B
- Sspon.01G0029920-1A
- Sspon.02G0020490-2C
- Sspon.03G0006750-1A
- Sspon.03G0006810-1A

Identifier: 19.4.5.7
Parent bin: Protein homeostasis > proteolysis > metallopeptidase activities
Child terms with annotated genes: Protein homeostasis > proteolysis > metallopeptidase activities > carboxypeptidase activities > M14-class carboxypeptidase (2); Protein homeostasis > proteolysis > metallopeptidase activities > carboxypeptidase activities > M14-class carboxypeptidase (SOL) (5); Protein homeostasis > proteolysis > metallopeptidase activities > carboxypeptidase activities > M28-class carboxypeptidase (9)
